Malonyl-CoA biosynthesis in Embleya scabrispora

Class: Lipid metabolism. Proteins placed by automatic annotation (unreviewed entries).

Sub-pathway: malonyl-CoA from acetyl-CoA
Step 1 of 1: acetyl-CoA carboxytransferase (EC 2.1.3.15). Genes: accD (B4N89_39930, A0A1T3NNH7), accA (B4N89_40190, A0A1T3NNL2)
  N(6)-carboxybiotinyl-L-lysyl-[protein] + acetyl-CoA = N(6)-biotinyl-L-lysyl-[protein] + malonyl-CoA [RHEA:54728]
